L-kynurenine degradation in Spirilliplanes yamanashiensis

Class: Amino-acid degradation. Proteins placed by automatic annotation (unreviewed entries).

Sub-pathway: L-alanine and anthranilate from L-kynurenine
Step 1 of 1: kynureninase (EC 3.7.1.3). Genes: kynU (Sya03_47810, A0A8J4DLN5)
  3-hydroxy-L-kynurenine + H2O = 3-hydroxyanthranilate + L-alanine + H(+) [RHEA:25143]
  L-kynurenine + H2O = anthranilate + L-alanine + H(+) [RHEA:16813]
